Organism: Oceanithermus profundus DSM 14977, genome GCF_000183745.1 (Deinococcota); 4 of 8 orthologous groups of one pathway present.

- PdxB, 4-phosphoerythronate dehydrogenase (COG1052; EC 1.1.1.290): OCEPR_RS04310 (WP_013457485.1, 322 aa)
  4-phospho-D-erythronate + NAD(+) = (R)-3-hydroxy-2-oxo-4-phosphooxybutanoate + NADH + H(+)
- dxs, Deoxyxylulose-5-phosphate synthase (COG1154; EC 2.2.1.7): OCEPR_RS09920 (WP_013458584.1, 619 aa)
  D-glyceraldehyde 3-phosphate + pyruvate + H(+) = 1-deoxy-D-xylulose 5-phosphate + CO2
- SNZ1, Pyridoxal 5'-phosphate synthase subunit PdxS (COG0214; EC 4.3.3.6): OCEPR_RS05755 (WP_013457770.1, 293 aa)
  aldehydo-D-ribose 5-phosphate + D-glyceraldehyde 3-phosphate + L-glutamine = pyridoxal 5'-phosphate + L-glutamate + phosphate + 3 H2O + H(+)
- SNZ2, Pyridoxal 5'-phosphate synthase subunit PdxT (glutamine amidotransferase) (COG0311; EC 4.3.3.6): OCEPR_RS05750 (WP_013457769.1, 194 aa)
  aldehydo-D-ribose 5-phosphate + D-glyceraldehyde 3-phosphate + L-glutamine = pyridoxal 5'-phosphate + L-glutamate + phosphate + 3 H2O + H(+)
Not found in this genome: pdxA (COG1995), pdxJ (COG0854), pdxK (COG2240), pdxH (COG0259)

Pathway or system: Pyridoxal phosphate biosynthesis.
